MapMan bin: Protein translocation > peroxisome > importomer translocation system > receptor monoubiquitination system > membrane anchor component Pex22
Species: Sequoiadendron giganteum
Database: MapMan bin assignment (PLAZA 5.0)
Identifier: 23.4.1.3.3
Parent bin: Protein translocation > peroxisome > importomer translocation system > receptor monoubiquitination system

Genes assigned to this bin (4):
SEGI_12996, SEGI_18250, SEGI_18604, SEGI_35415
